A KEGG organism pathway
Organism: Segatella bryantii (Prokaryotes > Bacteria > Bacteroidota > Segatella)
Genes are placed on KEGG's reference pathway by orthology. The organism may not use every step.
Only part of this genome's gene assignments is listed here.

## Reactions
  L-Aspartate => L-Asparagine. ATP + L-Aspartate + Ammonia <=> AMP + Diphosphate + L-Asparagine (R00483, EC 6.3.1.1). Catalysed by aspartate--ammonia ligase: asnA (L6471_10965).
  L-Asparagine => L-Aspartate. L-Asparagine + H2O <=> L-Aspartate + Ammonia (R00485, EC 3.5.1.1). Catalysed by L-asparaginase: L6471_02740, L6471_07735.
  Dhurrin => (S)-4-Hydroxymandelonitrile. Dhurrin + H2O <=> (S)-4-Hydroxymandelonitrile + beta-D-Glucose (R10035, EC 3.2.1.21). Catalysed by beta-glucosidase: L6471_00315, L6471_00640, L6471_04845, L6471_05535.
  Glycine <=> L-Serine. 5,10-Methylenetetrahydrofolate + Glycine + H2O <=> Tetrahydrofolate + L-Serine (R00945, EC 2.1.2.1). Catalysed by glycine hydroxymethyltransferase: L6471_06865.
  Prunasin => Mandelonitrile. Prunasin + H2O <=> Mandelonitrile + D-Glucose (R02558, EC 3.2.1.21). Catalysed by beta-glucosidase: L6471_00315, L6471_00640, L6471_04845, L6471_05535.
  Amygdalin => Prunasin. Prunasin + D-Glucose <=> Amygdalin + H2O (R02985, EC 3.2.1.21). Catalysed by beta-glucosidase: L6471_00315, L6471_00640, L6471_04845, L6471_05535.
  Lotaustralin => (2R)-2-Hydroxy-2-methylbutanenitrile. Lotaustralin + H2O <=> (2R)-2-Hydroxy-2-methylbutanenitrile + beta-D-Glucose (R10039, EC 3.2.1.21). Catalysed by beta-glucosidase: L6471_00315, L6471_00640, L6471_04845, L6471_05535.
  Linamarin => Acetone cyanohydrin. Linamarin + H2O <=> Acetone cyanohydrin + beta-D-Glucose (R10040, EC 3.2.1.21). Catalysed by beta-glucosidase: L6471_00315, L6471_00640, L6471_04845, L6471_05535.

The pathway described above: Cyanoamino acid metabolism - Segatella bryantii
KEGG pathway pby00460
Class: Metabolism > Metabolism of other amino acids
